Organism: Roseicitreum antarcticum ZS2-28, genome GCF_014681765.1 (Alphaproteobacteria); 1 of 4 orthologous groups of one pathway present.

- TamB, Autotransporter translocation and assembly protein TamB (COG2911): H9529_RS12575 (WP_092884758.1, 1377 aa)
Not found in this genome: FhaC (COG2831), Hia (COG5295), EstA (COG5571)

Pathway or system: Type V secretion system.
